# Cell cycle organisation > DNA replication > initiation > GINS DNA replication fork maintenance complex > component PSF1

Organism: Solanum tuberosum
Source: MapMan bin assignment (PLAZA 5.0)

Genes assigned to this bin (1):
- LOC102581524 (DNA replication complex GINS protein PSF1)

Identifier: 13.2.2.5.1
Parent bin: Cell cycle organisation > DNA replication > initiation > GINS DNA replication fork maintenance complex
